D-alanine biosynthesis in Jeotgalicoccus halotolerans

Class: Amino-acid biosynthesis. Proteins placed by automatic annotation (unreviewed entries).

Sub-pathway: D-alanine from L-alanine
Step 1 of 1: alanine racemase (EC 5.1.1.1). Genes: DFR63_1259 (A0A3E0AWS7)
  L-alanine = D-alanine [RHEA:20249]
